One subsystem of EMBL GEMs Stackebrandtia nassauensis DSM 44728, a genome-scale metabolic model of Stackebrandtia nassauensis DSM 44728: 3 reactions and 1 gene.
The model file names no subsystems; reactions are grouped by the subsystem or pathway that their identifiers have in BiGG, VMH, KEGG or MetaCyc, so a group may be only a fragment of its pathway.

reaction | equation | compartment | EC | gene rule | PMID
Galactose 1 phosphate uridylyltransferase | Alpha-D-Galactose 1-phosphate + H+ + UTP <-> Diphosphate + UDPgalactose | cytosol | 2.7.7.64 | WP_013016176.1 | -
Beta-glucuronidase (tryptophanyl) | H2O + Tryptophanyl-beta-D-glucuronide -> D-Glucuronate + H+ + L-Tryptophan | cytosol | - | - | -
Glucuronosyltransferase (tryptophanyl) | L-Tryptophan + UDP-D-glucuronate <-> UDP + Tryptophanyl-beta-D-glucuronide | cytosol | - | - | -

Subsystem: Galactose metabolism